# Vesicle trafficking > post-Golgi trafficking > vesicle tethering > HOPS/CORVET tethering complexes > component VPS16/VCL1

Organism: Physcomitrium patens
Source: MapMan bin assignment (PLAZA 5.0)

Genes assigned to this bin (1):
- LOC112290883 (protein VACUOLELESS1)

Identifier: 22.3.4.9.2
Parent bin: Vesicle trafficking > post-Golgi trafficking > vesicle tethering > HOPS/CORVET tethering complexes
